Vesicle trafficking > post-Golgi trafficking > vesicle tethering > Golgin-mediated tethering > golgin (GC3/GC4)
Brassica oleracea, MapMan bin assignment (PLAZA 5.0)

Identifier: 22.3.4.10.5
Parent bin: Vesicle trafficking > post-Golgi trafficking > vesicle tethering > Golgin-mediated tethering

Genes assigned to this bin (2):
- BolC8t51224H
- BolC6t37925H
